Na+-translocating Fd:NADH oxidoreductase in Oligella urethralis FDAARGOS 329

Genome GCF_002984485.1 (Betaproteobacteria); 1 of 6 orthologous groups present.

- RnfB, Na+-translocating ferredoxin:NAD+ oxidoreductase RNF, RnfB subunit (COG2878; EC 7.2.1.2): CEQ07_RS08075 (WP_036559988.1, 223 aa)
Not found in this genome: RnfA (COG4657), RnfC (COG4656), RnfD (COG4658), RnfE (COG4660), RnfG (COG4659)
